Organism: Punica granatum
Source: MapMan bin assignment (PLAZA 5.0)

Genes assigned to this bin (3):
- PGR042G3313
- PGR042G0410
- PGR031G1843

MapMan bin: Protein biosynthesis > ribosome biogenesis > small ribosomal subunit (SSU) > SSU proteome > component RPS10
Identifier: 17.1.3.1.11
Parent bin: Protein biosynthesis > ribosome biogenesis > small ribosomal subunit (SSU) > SSU proteome
